D-ribose degradation in Proteus myxofaciens ATCC 19692

Class: Carbohydrate metabolism. Proteins placed by automatic annotation (unreviewed entries).

Sub-pathway: D-ribose 5-phosphate from beta-D-ribopyranose
Step 1 of 2: D-ribose pyranase (EC 5.4.99.62). Genes: rbsD (M983_2310, A0A198FMN7)
  beta-D-ribopyranose = beta-D-ribofuranose [RHEA:25432]
Step 2 of 2: ribokinase (EC 2.7.1.15). Genes: rbsK (M983_2306, A0A198FLS3), rbsK (M983_1622, A0A198FXT0), rbsK (M983_0354, A0A198GIY3)
  D-ribose + ATP = D-ribose 5-phosphate + ADP + H(+) [RHEA:13697]

Not placed at a step:
Member: deoxyribokinase (EC 2.7.1.229). Genes: deoK (M983_2020, A0A198FQ74)
  2-deoxy-D-ribose + ATP = 2-deoxy-D-ribose 5-phosphate + ADP + H(+) [RHEA:30871]
